Organism: Desulforamulus reducens MI-1. Proteins placed by automatic annotation (unreviewed entries).

Member: epoxyqueuosine reductase (EC 1.17.99.6). Genes: queH (Dred_1663, A4J538)
  epoxyqueuosine(34) in tRNA + AH2 = queuosine(34) in tRNA + A + H2O [RHEA:32159]

Pathway: tRNA-queuosine biosynthesis (trna modification) in Desulforamulus reducens MI-1.
